A KEGG organism pathway
Organism: Bacteroides stercoris (Prokaryotes > Bacteria > Bacteroidota > Bacteroides)
Projected from a reference pathway through KEGG orthologs, so not all of it need apply to this organism.

[Genes]
  K6V31_14640: 5-formyltetrahydrofolate cyclo-ligase [K01934; EC 6.3.3.2]
  K6V31_01360: dihydrofolate reductase [K00287; EC 1.5.1.3]
  K6V31_07320: dihydrofolate reductase [K00287; EC 1.5.1.3]
  K6V31_02320: serine hydroxymethyltransferase [K00600; EC 2.1.2.1]
  K6V31_07315: thymidylate synthase [K00560; EC 2.1.1.45]
  metH (K6V31_15995): methionine synthase [K00548; EC 2.1.1.13]

Name of this pathway: Folate transport and metabolism - Bacteroides stercoris
KEGG pathway bste04981
Class: Organismal Systems > Digestive system
